Alanine, aspartate and glutamate metabolism - Lacipirellula limnantheis
KEGG pathway llh00250
Organism: Lacipirellula limnantheis (Prokaryotes > Bacteria > Planctomycetota > Lacipirellula)
The steps and any description are KEGG's general ones. This genome's genes are matched to them by orthology.
Class: Metabolism > Amino acid metabolism

Reactions:
* 4-Aminobutanoate <=> Succinate semialdehyde. 4-Aminobutanoate + 2-Oxoglutarate <=> Succinate semialdehyde + L-Glutamate (R01648, EC 2.6.1.19). Catalysed by 4-aminobutyrate aminotransferase / (S)-3-amino-2-methylpropionate transaminase / 5-aminovalerate transaminase: argD_2 (I41_30630), davT_1 (I41_47520).
* L-Glutamate <=> Ammonia + 2-Oxoglutarate. L-Glutamate + NAD+ + H2O <=> 2-Oxoglutarate + Ammonia + NADH + H+ (R00243, EC 1.4.1.3). Catalysed by glutamate dehydrogenase (NAD(P)+): gdhA (I41_35090).
* L-Glutamate <=> Ammonia + 2-Oxoglutarate. L-Glutamate + NADP+ + H2O <=> 2-Oxoglutarate + Ammonia + NADPH + H+ (R00248, EC 1.4.1.13, 1.4.1.3). Catalysed by glutamate dehydrogenase (NAD(P)+): gdhA; glutamate synthase (NADPH) large chain: gltB_1 (I41_02160); glutamate synthase (NADPH) small chain: gltB_2 (I41_02180).
* L-Glutamine + 2-Oxoglutarate => L-Glutamate. 2 L-Glutamate + NADP+ <=> L-Glutamine + 2-Oxoglutarate + NADPH + H+ (R00114, EC 1.4.1.13). Catalysed by glutamate synthase (NADPH) large chain: gltB_1; glutamate synthase (NADPH) small chain: gltB_2.
* L-Glutamate => L-Glutamine. ATP + L-Glutamate + Ammonia <=> ADP + Orthophosphate + L-Glutamine (R00253, EC 6.3.1.2). Catalysed by glutamine synthetase: glnA (I41_04100), glnII (I41_04110).
* L-Glutamine => Ammonia + L-Glutamate. L-Glutamine + H2O <=> L-Glutamate + Ammonia (R00256, EC 3.5.1.2, 6.3.5.5). Catalysed by glutaminase: glsA1 (I41_23740); carbamoyl-phosphate synthase large subunit: carB (I41_55390); carbamoyl-phosphate synthase small subunit: carA (I41_13000); phosphoribosylformylglycinamidine synthase subunit PurQ / glutaminase: purQ (I41_09640).
* L-Glutamine => Carbamoyl phosphate. 2 ATP + L-Glutamine + HCO3- + H2O <=> 2 ADP + Orthophosphate + L-Glutamate + Carbamoyl phosphate (R00575, EC 6.3.5.5). Catalysed by carbamoyl-phosphate synthase large subunit: carB; carbamoyl-phosphate synthase small subunit: carA.
* L-Glutamine => D-Glucosamine 6-phosphate. L-Glutamine + D-Fructose 6-phosphate <=> L-Glutamate + D-Glucosamine 6-phosphate (R00768, EC 2.6.1.16). Catalysed by glutamine---fructose-6-phosphate transaminase (isomerizing): glmS (I41_14160).
* L-Glutamine => 5-Phosphoribosylamine. 5-Phosphoribosylamine + Diphosphate + L-Glutamate <=> L-Glutamine + 5-Phospho-alpha-D-ribose 1-diphosphate + H2O (R01072, EC 2.4.2.14). Catalysed by amidophosphoribosyltransferase: purF (I41_42970).
* (S)-1-Pyrroline-5-carboxylate <=> L-Glutamate. (S)-1-Pyrroline-5-carboxylate + NAD+ + 2 H2O <=> L-Glutamate + NADH + H+ (R00707, EC 1.2.1.88). Catalysed by RHH-type transcriptional regulator, proline utilization regulon repressor / proline dehydrogenase / delta 1-pyrroline-5-carboxylate dehydrogenase: rocA (I41_00650).
* (S)-1-Pyrroline-5-carboxylate <=> L-Glutamate. (S)-1-Pyrroline-5-carboxylate + NADP+ + 2 H2O <=> L-Glutamate + NADPH + H+ (R00708, EC 1.2.1.88). Catalysed by RHH-type transcriptional regulator, proline utilization regulon repressor / proline dehydrogenase / delta 1-pyrroline-5-carboxylate dehydrogenase: rocA.
* Pyruvate => L-Alanine. L-Alanine + NAD+ + H2O <=> Pyruvate + Ammonia + NADH + H+ (R00396, EC 1.4.1.1). Catalysed by alanine dehydrogenase: ald (I41_04030).
* L-Alanine => Pyruvate. L-Alanine + Glyoxylate <=> Pyruvate + Glycine (R00369, EC 2.6.1.44). Catalysed by alanine-glyoxylate transaminase / serine-glyoxylate transaminase / serine-pyruvate transaminase: pucG (I41_14120).
* L-Aspartate <=> Oxaloacetate. L-Aspartate + 2-Oxoglutarate <=> Oxaloacetate + L-Glutamate (R00355, EC 2.6.1.1). Catalysed by aspartate aminotransferase: aspC_2 (I41_52400).
* L-Aspartate => Oxaloacetate. L-Aspartate + H2O + Oxygen <=> Oxaloacetate + Ammonia + Hydrogen peroxide (R00357, EC 1.4.3.16). Catalysed by L-aspartate oxidase: nadB (I41_46480).
* L-Asparagine => L-Aspartate. L-Asparagine + H2O <=> L-Aspartate + Ammonia (R00485, EC 3.5.1.1). Catalysed by L-asparaginase / beta-aspartyl-peptidase: iaaA (I41_21550).
* L-Aspartate <=> L-Asparagine. ATP + L-Aspartate + L-Glutamine + H2O <=> AMP + Diphosphate + L-Asparagine + L-Glutamate (R00578, EC 6.3.5.4). Catalysed by asparagine synthase (glutamine-hydrolysing): asnB (I41_25360).
* L-Aspartate => N6-(1,2-Dicarboxyethyl)-AMP. GTP + IMP + L-Aspartate <=> GDP + Orthophosphate + N6-(1,2-Dicarboxyethyl)-AMP (R01135, EC 6.3.4.4). Catalysed by adenylosuccinate synthase: purA (I41_13020).
* N6-(1,2-Dicarboxyethyl)-AMP => Fumarate. N6-(1,2-Dicarboxyethyl)-AMP <=> Fumarate + AMP (R01083, EC 4.3.2.2). Catalysed by adenylosuccinate lyase: purB (I41_43610).
* L-Aspartate => N-Carbamoyl-L-aspartate. Carbamoyl phosphate + L-Aspartate <=> Orthophosphate + N-Carbamoyl-L-aspartate (R01397, EC 2.1.3.2). Catalysed by aspartate carbamoyltransferase catalytic subunit: pyrB (I41_34970).
* L-Aspartate => N-(L-Arginino)succinate. ATP + L-Citrulline + L-Aspartate <=> AMP + Diphosphate + N-(L-Arginino)succinate (R01954, EC 6.3.4.5). Catalysed by argininosuccinate synthase: argG (I41_34930).
* N-(L-Arginino)succinate => Fumarate. N-(L-Arginino)succinate <=> Fumarate + L-Arginine (R01086, EC 4.3.2.1). Catalysed by argininosuccinate lyase: I41_55590.
